protein N-glycosylation initial phase (eukaryotic)

Organism: Zea mays M37W
Source: MaizeGDB_E2P2_M37W E2P2 pathway table (computationally predicted pathway/genome database)

Identifier: MANNOSYL-CHITO-DOLICHOL-BIOSYNTHESIS
Synonyms: mannosyl-chito-dolichol biosynthesis; eukaryotic N-linked glycosylation initial steps; dolichyl-diphosphooligosaccharide biosynthesis and attachment
Pathway class: Oligosaccharide Biosynthesis; Protein Glycosylation
Linked pathways: Glc3Man9(GlcNAc)2-[protein] -> protein N-glycosylation (yeast) processing in the ER; UDP-α-D-glucose -> UDP-α-D-glucose biosynthesis I; GDP-α-D-mannose -> GDP-mannose biosynthesis; a dolichyl phosphate -> dolichol and dolichyl phosphate biosynthesis
Evidence in the reference record: experimental
References: PMID 11278778, 10336995, 9878760, 16100113, 15615718, 8472892, 3896128

Summary (from the reference record of this pathway):
General Information: Eukaryotes synthesize asparagine-linked glycans using the lipid-linked precursor, dolichyl-diphosphooligosaccharide. Animals, plants, most fungi, Dictyostelium discoideum (slime mold), and Euglena gracilis use this tetradecasaccharide (14-sugar) precursor, although other protists glycosylate the precursor differently [PMID 15665075, 6088086]. The pathway for N-glycosylation is highly conserved. There is sequence similarity between some of the eukaryotic glycosyltransferases and bacterial transferases involved in murein and lipopolysaccharide biosynthesis. In addition, an N-linked protein glycosylation pathway similar to eukaryotes is found in the archaea (reviewed in [PMID 9878760]). The biosynthetic pathway for this lipid-linked precursor begins with the phosphorylation of dolichol, followed by stepwise addition of sugar residues to form the product dolichyl-diphosphooligosaccharide. This pathway is of particular interest in humans, because defects in the glycosyltransferases involved lead to congenital disorders of glycosylation. The genetic analysis of this pathway in a model organism, the budding yeast Saccharomyces cerevisiae, has helped to elucidate the molecular basis of these disorders (reviewed in [PMID 11306275]). Note that in plants, little information is known concerning the biosynthesis of dolichols [PMID 15336563]. Dolichyl phosphate is the essential carrier lipid for glycosyl residues. Each of the glycosyl residues is added by a specific glycosyltransferase, although not all have been defined [PMID 10517826]. Reactions in this pathway without defined or putative enzymes are indicated as hypothetical. The substrate specificity of these enzymes results in a highly ordered assembly of glycosyl residues [PMID 10336995]. Very little information regarding this pathway is available for the species Arabidopsis thaliana.

Reactions in order:
1. a dolichyl phosphate + UDP-N-acetyl-α-D-glucosamine => N-acetyl-α-D-glucosaminyl-diphosphodolichol + UMP (EC 2.7.8.15; 2.7.8.15-RXN)
   enzyme: UDP-N-acetylglucosamine--dolichyl-phosphate N-acetylglucosaminephosphotransferase, encoded by Zm00032ab113970, Zm00032ab344890
2. N-acetyl-α-D-glucosaminyl-diphosphodolichol + UDP-N-acetyl-α-D-glucosamine => N-acetyl-β-D-glucosaminyl-(1→4)-N-acetyl-α-D-glucosaminyl-diphosphodolichol + H+ + UDP (EC 2.4.1.141; 2.4.1.141-RXN)
   enzyme: N-acetylglucosaminyldiphosphodolichol N-acetylglucosaminyltransferase, encoded by Zm00032ab275250, Zm00032ab284230, Zm00032ab302060
3. N-acetyl-β-D-glucosaminyl-(1→4)-N-acetyl-α-D-glucosaminyl-diphosphodolichol + GDP-α-D-mannose => β-D-Man-(1→4)-β-D-GlcNAc-(1→4)-α-D-GlcNAc-diphosphodolichol + H+ + GDP (EC 2.4.1.142; 2.4.1.142-RXN)
   enzyme: chitobiosyldiphosphodolichol beta-mannosyltransferase, encoded by Zm00032ab006590, Zm00032ab320890, Zm00032ab418910
4. β-D-Man-(1→4)-β-D-GlcNAc-(1→4)-α-D-GlcNAc-diphosphodolichol + GDP-α-D-mannose => α-D-Man-(1→3)-β-D-Man-(1→4)-β-D-GlcNAc-(1→4)-α-D-GlcNAc-diphosphodolichol + H+ + GDP (EC 2.4.1.132; RXN-5462)
   enzyme: GDP-Man:Man1GlcNAc2-PP-dolichol alpha-1,3-mannosyltransferase, encoded by Zm00032ab075110
5. α-D-Man-(1→3)-β-D-Man-(1→4)-β-D-GlcNAc-(1→4)-α-D-GlcNAc-diphosphodolichol + GDP-α-D-mannose => α-D-Man-(1→3)-[α-D-Man-(1→6)]-α-D-Man-(1→4)-β-D-GlcNAc-(1→4)-α-D-GlcNAc-diphosphodolichol + H+ + GDP (EC 2.4.1.257; RXN-5463)
   enzyme: GDP-Man:Man2GlcNAc2-PP-dolichol alpha-1,6-mannosyltransferase, encoded by Zm00032ab075110
6. α-D-Man-(1→3)-[α-D-Man-(1→6)]-α-D-Man-(1→4)-β-D-GlcNAc-(1→4)-α-D-GlcNAc-diphosphodolichol + 2 GDP-α-D-mannose => α-D-Man-(1→2)-α-D-Man-(1→2)-α-D-Man-(1→3)-[α-D-Man-(1→6)]-β-D-Man-(1→4)-β-D-GlcNAc-(1→4)-α-D-GlcNAc-diphosphodolichol + 2 GDP + 2 H+ (EC 2.4.1.131; RXN-5464)
   enzyme: GDP-Man:Man3GlcNAc2-PP-dolichol alpha-1,2-mannosyltransferase, encoded by Zm00032ab031310
7. α-D-Man-(1→2)-α-D-Man-(1→2)-α-D-Man-(1→3)-[α-D-Man-(1→6)]-β-D-Man-(1→4)-β-D-GlcNAc-(1→4)-α-D-GlcNAc-diphosphodolichol [in] => α-D-Man-(1→2)-α-D-Man-(1→2)-α-D-Man-(1→3)-[α-D-Man-(1→6)]-β-D-Man-(1→4)-β-D-GlcNAc-(1→4)-α-D-GlcNAc-diphosphodolichol [out] (RXN-16592)
   no enzyme is linked to this step in the database
8. GDP-α-D-mannose + a dolichyl phosphate => a dolichyl β-D-mannosyl phosphate + GDP (EC 2.4.1.83; 2.4.1.83-RXN)
   enzyme: dolichyl-phosphate beta-D-mannosyltransferase, encoded by Zm00032ab061480, Zm00032ab065400
9. a dolichyl β-D-mannosyl phosphate [in] => a dolichyl β-D-mannosyl phosphate [out] (RXN-16594)
   no enzyme is linked to this step in the database
10. α-D-Man-(1→2)-α-D-Man-(1→2)-α-D-Man-(1→3)-[α-D-Man-(1→6)]-β-D-Man-(1→4)-β-D-GlcNAc-(1→4)-α-D-GlcNAc-diphosphodolichol + a dolichyl β-D-mannosyl phosphate => α-D-Man-(1→2)-α-D-Man-(1→2)-α-D-Man-(1→3)-[α-D-Man-(1→3)-α-D-Man-(1→6)]-β-D-Man-(1→4)-β-D-GlcNAc-(1→4)-α-D-GlcNAc-diphosphodolichol + a dolichyl phosphate + H+ (EC 2.4.1.258; RXN-5466)
   enzyme: dolichyl-P-Man:Man5GlcNAc2-PP-dolichol alpha-1,3-mannosyltransferase, encoded by Zm00032ab126000
   follows step 7
11. α-D-Man-(1→2)-α-D-Man-(1→2)-α-D-Man-(1→3)-[α-D-Man-(1→3)-α-D-Man-(1→6)]-β-D-Man-(1→4)-β-D-GlcNAc-(1→4)-α-D-GlcNAc-diphosphodolichol + a dolichyl β-D-mannosyl phosphate => α-D-Man-(1→2)-α-D-Man-(1→2)-α-D-Man-(1→3)-[α-D-Man-(1→2)-α-D-Man-(1→3)-α-D-Man-(1→6)]-β-D-Man-(1→4)-β-D-GlcNAc-(1→4)-α-D-GlcNAc-diphosphodolichol + a dolichyl phosphate + H+ (EC 2.4.1.259; RXN-5467)
   enzyme: dolichyl-P-Man:Man6GlcNAc2-PP-dolichol alpha-1,2-mannosyltransferase, encoded by Zm00032ab123270, Zm00032ab153100, Zm00032ab237360, Zm00032ab237430, Zm00032ab384520
12. α-D-Man-(1→2)-α-D-Man-(1→2)-α-D-Man-(1→3)-[α-D-Man-(1→2)-α-D-Man-(1→3)-α-D-Man-(1→6)]-β-D-Man-(1→4)-β-D-GlcNAc-(1→4)-α-D-GlcNAc-diphosphodolichol + a dolichyl β-D-mannosyl phosphate => α-D-Man-a-(1→2)-α-D-Man-(1→2)-α-D-Man-(1→3)-[α-D-Man-(1→2)-α-D-Man-(1→3)-[α-D-Man-(1→6)]-α-D-Man-(1→6)]-β-D-Man-(1→4)-β-D-GlcNAc-(1→4)-α-D-GlcNAc-diphosphodolichol + a dolichyl phosphate + H+ (EC 2.4.1.260; RXN-5468)
   enzyme: dolichyl-P-Man:Man7GlcNAc2-PP-dolichol alpha-1,6-mannosyltransferase, encoded by Zm00032ab077720, Zm00032ab237360, Zm00032ab237430, Zm00032ab447300
13. α-D-Man-a-(1→2)-α-D-Man-(1→2)-α-D-Man-(1→3)-[α-D-Man-(1→2)-α-D-Man-(1→3)-[α-D-Man-(1→6)]-α-D-Man-(1→6)]-β-D-Man-(1→4)-β-D-GlcNAc-(1→4)-α-D-GlcNAc-diphosphodolichol + a dolichyl β-D-mannosyl phosphate => α-D-Man-(1→2)-α-D-Man-(1→2)-α-D-Man-(1→3)-[α-D-Man-(1→2)-α-D-Man-(1→3)-[α-D-Man-(1→2)-α-D-Man-(1→6)]-α-D-Man-(1→6)]-β-D-Man-(1→4)-β-D-GlcNAc-(1→4)-α-D-GlcNAc-diphosphodolichol + a dolichyl phosphate + H+ (EC 2.4.1.261; RXN-5469)
   enzyme: dolichyl-P-Man:Man8GlcNAc2-PP-dolichol alpha-1,2-mannosyltransferase, encoded by Zm00032ab123270, Zm00032ab153100, Zm00032ab237360, Zm00032ab237430, Zm00032ab384520
14. a dolichyl phosphate + UDP-α-D-glucose => a dolichyl β-D-glucosyl phosphate + UDP (EC 2.4.1.117; 2.4.1.117-RXN)
   enzyme: dolichyl-phosphate beta-glucosyltransferase, encoded by Zm00032ab065150, Zm00032ab227820
15. a dolichyl β-D-glucosyl phosphate [in] => a dolichyl β-D-glucosyl phosphate [out] (RXN-16593)
   no enzyme is linked to this step in the database
16. α-D-Man-(1→2)-α-D-Man-(1→2)-α-D-Man-(1→3)-[α-D-Man-(1→2)-α-D-Man-(1→3)-[α-D-Man-(1→2)-α-D-Man-(1→6)]-α-D-Man-(1→6)]-β-D-Man-(1→4)-β-D-GlcNAc-(1→4)-α-D-GlcNAc-diphosphodolichol + a dolichyl β-D-glucosyl phosphate => α-D-Glc-(1→3)-α-D-Man-(1→2)-α-D-Man-(1→2)-α-D-Man-(1→3)-[α-D-Man-(1→2)-α-D-Man-(1→3)-[α-D-Man-(1→2)-α-D-Man-(1→6)]-α-D-Man-(1→6)]-β-D-Man-(1→4)-β-D-GlcNAc-(1→4)-α-D-GlcNAc-diphosphodolichol + a dolichyl phosphate + H+ (EC 2.4.1.267; RXN-5470)
   enzyme: dolichyl-P-Glc:Man9GlcNAc2-PP-dolichol alpha-1,3-glucosyltransferase, encoded by Zm00032ab016240, Zm00032ab448970
   follows step 13
17. α-D-Glc-(1→3)-α-D-Man-(1→2)-α-D-Man-(1→2)-α-D-Man-(1→3)-[α-D-Man-(1→2)-α-D-Man-(1→3)-[α-D-Man-(1→2)-α-D-Man-(1→6)]-α-D-Man-(1→6)]-β-D-Man-(1→4)-β-D-GlcNAc-(1→4)-α-D-GlcNAc-diphosphodolichol + a dolichyl β-D-glucosyl phosphate => α-D-Glc-(1→3)-α-D-Glc-(1→3)-α-D-Man-(1→2)-α-D-Man-(1→2)-α-D-Man-(1→3)-[α-D-Man-(1→2)-α-D-Man-(1→3)-[α-D-Man-(1→2)-α-D-Man-(1→6)]-α-D-Man-(1→6)]-β-D-Man-(1→4)-β-D-GlcNAc-(1→4)-α-D-GlcNAc-diphosphodolichol + a dolichyl phosphate + H+ (EC 2.4.1.265; RXN-5471)
   enzyme: dolichyl-P-Glc:Glc1Man9GlcNAc2-PP-dolichol alpha-1,3-glucosyltransferase, encoded by Zm00032ab259490
18. α-D-Glc-(1→3)-α-D-Glc-(1→3)-α-D-Man-(1→2)-α-D-Man-(1→2)-α-D-Man-(1→3)-[α-D-Man-(1→2)-α-D-Man-(1→3)-[α-D-Man-(1→2)-α-D-Man-(1→6)]-α-D-Man-(1→6)]-β-D-Man-(1→4)-β-D-GlcNAc-(1→4)-α-D-GlcNAc-diphosphodolichol + a dolichyl β-D-glucosyl phosphate => α-D-Glc-(1→2)-α-D-Glc-(1→3)-α-D-Glc-(1→3)-α-D-Man-(1→2)-α-D-Man-(1→2)-α-D-Man-(1→3)-[α-D-Man-(1→2)-α-D-Man-(1→3)-[α-D-Man-(1→2)-α-D-Man-(1→6)]-α-D-Man-(1→6)]-β-D-Man-(1→4)-β-D-GlcNAc-(1→4)-α-D-GlcNAc-diphosphodolichol + a dolichyl phosphate + H+ (EC 2.4.1.256; RXN-5472)
   enzyme: dolichyl-P-Glc:Glc2Man9GlcNAc2-PP-dolichol alpha-1,2-glucosyltransferase, encoded by Zm00032ab080940
19. α-D-Glc-(1→2)-α-D-Glc-(1→3)-α-D-Glc-(1→3)-α-D-Man-(1→2)-α-D-Man-(1→2)-α-D-Man-(1→3)-[α-D-Man-(1→2)-α-D-Man-(1→3)-[α-D-Man-(1→2)-α-D-Man-(1→6)]-α-D-Man-(1→6)]-β-D-Man-(1→4)-β-D-GlcNAc-(1→4)-α-D-GlcNAc-diphosphodolichol + a [protein]-L-asparagine => a dolichyl diphosphate + Glc3Man9(GlcNAc)2-[protein] [in] + H+ [in] (EC 2.4.99.18; 2.4.1.119-RXN)
   enzyme: dolichyl-diphosphooligosaccharide--protein glycotransferase, encoded by Zm00032ab002510, Zm00032ab035340, Zm00032ab068730, Zm00032ab079230, Zm00032ab098800, Zm00032ab108790, Zm00032ab147680, Zm00032ab157130, Zm00032ab157140, Zm00032ab223960, Zm00032ab223970, Zm00032ab229510, Zm00032ab306580, Zm00032ab316160, Zm00032ab380970, Zm00032ab395120, Zm00032ab438680, Zm00032ab453490

Genes (44): Zm00032ab113970, Zm00032ab344890, Zm00032ab275250, Zm00032ab284230, Zm00032ab302060, Zm00032ab006590, Zm00032ab320890, Zm00032ab418910, Zm00032ab075110, Zm00032ab031310, Zm00032ab061480, Zm00032ab065400, Zm00032ab126000, Zm00032ab123270, Zm00032ab153100, Zm00032ab237360, Zm00032ab237430, Zm00032ab384520, Zm00032ab077720, Zm00032ab447300, Zm00032ab065150, Zm00032ab227820, Zm00032ab016240, Zm00032ab448970, Zm00032ab259490, Zm00032ab080940, Zm00032ab002510, Zm00032ab035340, Zm00032ab068730, Zm00032ab079230, Zm00032ab098800, Zm00032ab108790, Zm00032ab147680, Zm00032ab157130, Zm00032ab157140, Zm00032ab223960, Zm00032ab223970, Zm00032ab229510, Zm00032ab306580, Zm00032ab316160, Zm00032ab380970, Zm00032ab395120, Zm00032ab438680, Zm00032ab453490
